# Nucleotide excision repair - Nicrophorus vespilloides (burying beetle)
KEGG pathway nvl03420
Organism: Nicrophorus vespilloides (burying beetle) (Eukaryotes > Animals > Insects > Coleoptera)
The steps and any description are KEGG's general ones. This genome's genes are matched to them by orthology.
Class: Genetic Information Processing > Replication and repair

Nucleotide excision repair (NER) is a mechanism to recognize and repair bulky DNA damage caused by compounds, environmental carcinogens, and exposure to UV-light. In humans hereditary defects in the NER pathway are linked to at least three diseases: xeroderma pigmentosum (XP), Cockayne syndrome (CS), and trichothiodystrophy (TTD). The repair of damaged DNA involves at least 30 polypeptides within two different sub-pathways of NER known as transcription-coupled repair (TCR-NER) and global genome repair (GGR-NER). TCR refers to the expedited repair of lesions located in the actively transcribed strand of genes by RNA polymerase II (RNAP II). In GGR-NER the first step of damage recognition involves XPC-hHR23B complex together with XPE complex (in prokaryotes, uvrAB complex). The following steps of GGR-NER and TCR-NER are similar.

Genes:
Roc1a (108557707): RING-box protein 1A [K03868; EC 2.3.2.32]
108569081: cullin-4A isoform X1 [K10609]
pic (108568627): DNA damage-binding protein 1 [K10610]
Xpc (108562848): DNA repair protein complementing XP-C cells homolog [K10838]
Rad23 (108563164): UV excision repair protein RAD23 homolog [K10839]
108569353: DNA excision repair protein ERCC-6-like [K10841]
RpII215 (108562650): DNA-directed RNA polymerase II subunit RPB1 [K03006; EC 2.7.7.6]
108565214: DNA-directed RNA polymerase II subunit RPB2 [K03010; EC 2.7.7.6]
108565216: LOW QUALITY PROTEIN: DNA-directed RNA polymerase II subunit RPB2-like [K03010; EC 2.7.7.6]
RpII33 (108566195): DNA-directed RNA polymerase II subunit RPB3 isoform X1 [K03011]
Rpb5 (108566499): DNA-directed RNA polymerases I, II, and III subunit RPABC1 [K03013]
RpII18 (108568675): DNA-directed RNA polymerases I, II, and III subunit RPABC2 [K03014]
Rpb7 (108568589): DNA-directed RNA polymerase II subunit RPB7 [K03015]
Rpb8 (108560253): DNA-directed RNA polymerases I, II, and III subunit RPABC3 [K03016]
RpII15 (108563290): DNA-directed RNA polymerase II subunit RPB9 [K03017]
Polr2L (108566265): DNA-directed RNA polymerases I, II, and III subunit RPABC5 [K03007]
Rpb12 (108569110): DNA-directed RNA polymerases I, II, and III subunit RPABC4 [K03009]
Rpb11 (108560310): DNA-directed RNA polymerase II subunit RPB11 [K03008]
Cdk7 (108560556): cyclin-dependent kinase 7 [K02202; EC 2.7.11.22, 2.7.11.23]
Mat1 (108561662): CDK-activating kinase assembly factor MAT1 [K10842]
108567826: cyclin-H [K06634]
hay (108565107): DNA excision repair protein haywire [K10843; EC 5.6.2.4]
Xpd (108566636): TFIIH basal transcription factor complex helicase XPD subunit [K10844; EC 5.6.2.3]
Tfb5 (108563412): general transcription factor IIH subunit 5 [K10845]
Tfb1 (108569235): general transcription factor IIH subunit 1 [K03141]
Ssl1 (108566529): general transcription factor IIH subunit 2 [K03142]
Tfb4 (108558992): general transcription factor IIH subunit 3 [K03143]
mrn (108566369): general transcription factor IIH subunit 4 [K03144]
mus201 (108556906): DNA repair protein complementing XP-G cells [K10846]
Xpac (108559123): DNA repair protein complementing XP-A cells homolog [K10847]
RpA-70 (108559058): replication protein [K07466]
RPA2 (108568367): replication protein [K10739]
108562439: uncharacterized protein LOC108562439 [K10740]
mei-9 (108559737): DNA repair endonuclease XPF isoform X1 [K10848; EC 3.1.-.-]
Ercc1 (108565395): DNA excision repair protein ERCC-1 [K10849]
PolD1 (108568218): DNA polymerase delta catalytic subunit [K02327; EC 2.7.7.7]
PolD2 (108558141): DNA polymerase delta small subunit [K02328]
DNApol-epsilon255 (108569051): DNA polymerase epsilon catalytic subunit [K02324; EC 2.7.7.7]
DNApol-epsilon58 (108557292): DNA polymerase epsilon subunit 2 [K02325; EC 2.7.7.7]
Chrac-14 (108565303): DNA polymerase epsilon subunit 3 [K02326; EC 2.7.7.7]
PolE4 (108565074): DNA polymerase epsilon subunit 4 [K03506; EC 2.7.7.7]
PCNA (108559243): proliferating cell nuclear antigen [K04802]
Gnf1 (108561911): replication factor [K10754]
